One subsystem of 1192864.20 (emmamglass/ProbioticsAndWomensHealth), a genome-scale metabolic model of Leptospira mayottensis 200901116: 18 reactions and 21 genes.
The model file names no subsystems; reactions are grouped by the subsystem or pathway that their identifiers have in BiGG, VMH, KEGG or MetaCyc, so a group may be only a fragment of its pathway.
The model names genes by KEGG entries, such as care:LT85_4942. These are probably homologs, not this organism's own genes.

reaction | equation | compartment | EC | gene rule | PMID
L-Arogenate hydro-lyase (decarboxylating) | Pretyrosine + H+ => H2O + CO2 + L-Phenylalanine | cytosol | 4.2.1.51, 4.2.1.91 | care:LT85_4942 or lmay:DPV73_17025 or sri:SELR_07540 | -
Shikimate 5-Dehydrogenase | Shikimate + NADP <=> 3-Dehydroshikimate + NADPH + H+ | cytosol | 1.1.1.25, 1.1.1.282 | ptp:RCA23_c30470 or lmay:DPV73_00835 | -
3-DEHYDROQUINATE-DEHYDRATASE-RXN | 5-Dehydroquinate <=> H2O + 3-Dehydroshikimate | cytosol | 4.2.1.10 | lmay:DPV73_05295 | -
Dahpsyn-Rxn.N | H2O + Phosphoenolpyruvate + D-Erythrose4-phosphate => DAHP + Phosphate | cytosol | 2.5.1.54, 4.1.2.15 | lmay:DPV73_03430 | -
3-Dehydroquinate-Synthase-Rxn.D | DAHP => Phosphate + 5-Dehydroquinate | cytosol | 4.2.3.4 | lmay:DPV73_10740 | -
ATP:shikimate 3-phosphotransferase | ATP + Shikimate <=> 3-phosphoshikimate + ADP + H+ | cytosol | 2.7.1.71 | lmay:DPV73_18570 | -
3-Phosphoshikimate 1-Carboxyvinyltransferase | Phosphoenolpyruvate + 3-phosphoshikimate => Phosphate + 5-O--1-Carboxyvinyl-3-phosphoshikimate | cytosol | 2.5.1.19 | lmay:DPV73_17015 or een:BBD30_05545 | -
Chorismate Synthase | 5-O--1-Carboxyvinyl-3-phosphoshikimate => Phosphate + Chorismate | cytosol | 4.2.3.5 | lmay:DPV73_04780 | -
ANS | L-Glutamine + Chorismate => Anthranilate + Pyruvate + L-Glutamate + H+ | cytosol | 4.1.3.27 | lmay:DPV73_06345 or lmay:DPV73_06350 | -
ANPRT | Anthranilate + PRPP => N-5-phosphoribosyl-anthranilate + PPi + H+ | cytosol | 2.4.2.18 | lmay:DPV73_17335 | -
Pra Isomerase | N-5-phosphoribosyl-anthranilate <=> 1-(2-carboxyphenylamino)-1-deoxyribulose 5-phosphate | cytosol | 5.3.1.24 | lmay:DPV73_13725 | -
1-(2-Carboxyphenylamino)-1-deoxy-D-ribulose-5-phosphate | 1-(2-carboxyphenylamino)-1-deoxyribulose 5-phosphate + H+ => Indoleglycerol phosphate + H2O + CO2 | cytosol | 4.1.1.48 | lmay:DPV73_10055 or lkm:EFP84_15975 | -
(1S,2R)-1-C-(Indol-3-Yl)Glycerol 3-Phosphate D-Glyceraldehyde-3-Phosphate-Lyase | Indoleglycerol phosphate <=> indol + Glyceraldehyde3-phosphate | cytosol | 4.1.2.8, 4.2.1.20 | lmay:DPV73_10645 or lmay:DPV73_10650 | -
L-Serine hydro-lyase (adding indoleglycerol-phosphate) | L-Serine + indol => L-Tryptophan + H2O | cytosol | 4.2.1.122, 4.2.1.20 | lmay:DPV73_10645 or lmay:DPV73_10650 | -
Chorismate Pyruvate-Lyase (Amino-Accepting; Anthranilate-Forming) | NH3 + Chorismate => H2O + Pyruvate + H+ + Anthranilate | cytosol | 4.1.3.27 | lmay:DPV73_06345 or lmay:DPV73_06350 | -
Chorismate Mutase | Chorismate => Prephenate | cytosol | 5.4.99.5 | lmay:DPV73_17025 | -
Prephenate Dehydratase | Prephenate + H+ => H2O + CO2 + Phenylpyruvate | cytosol | 4.2.1.51, 4.2.1.91 | care:LT85_4942 or lmay:DPV73_17025 or sri:SELR_07540 | -
Prephenate Dehydrogenase | NAD + Prephenate => NADH + CO2 + p-hydroxyphenylpyruvate | cytosol | 1.3.1.12 | lmay:DPV73_17020 | -

Genes: care:LT85_4942, lmay:DPV73_17025, sri:SELR_07540, ptp:RCA23_c30470, lmay:DPV73_00835, lmay:DPV73_05295, lmay:DPV73_06345, lmay:DPV73_06350, lmay:DPV73_17335, lmay:DPV73_10055, lkm:EFP84_15975, lmay:DPV73_04780, lmay:DPV73_13725, lmay:DPV73_03430, lmay:DPV73_10740, lmay:DPV73_17020, lmay:DPV73_18570, lmay:DPV73_17015, een:BBD30_05545, lmay:DPV73_10645, lmay:DPV73_10650

Subsystem: Phenylalanine, tyrosine and tryptophan biosynthesis